Porphyrin metabolism - Alistipes sp. dk3624
KEGG pathway ald00860
Organism: Alistipes sp. dk3624 (Prokaryotes > Bacteria > Bacteroidota > Alistipes)
Projected from a reference pathway through KEGG orthologs, so not all of it need apply to this organism.
Class: Metabolism > Metabolism of cofactors and vitamins

Porphyrins are a group of chemical compounds with the backbone ring structure consisting of four linked pyrrole units. Metal complexes of porphyrins, as well as those of corrinoids with the one-carbon shorter ring structure, play important biological roles. They include iron-containing heme, magnesium-containing chlorophyll, nickel-containing coenzyme F430 and cobalt-containing cobamide (such as vitamin B12 coenzyme) as shown in this map.

Cobalamin biosynthesis, cobyrinate a,c-diamide => cobalamin (module M00122, partly present):
1) Cob(II)yrinate a,c diamide => Adenosyl cobyrinate a,c diamide. 2 ATP + 2 Cob(II)yrinate a,c diamide + [Reduced NADPH---hemoprotein reductase] <=> 2 Triphosphate + 2 Adenosyl cobyrinate a,c diamide + [Oxidized NADPH---hemoprotein reductase] (R12184, EC 2.5.1.17). Catalysed by cob(I)alamin adenosyltransferase: GFH31_01320; cob(I)alamin adenosyltransferase: cobO (GFH31_05840).
2) Adenosyl cobyrinate a,c diamide => Adenosyl cobyrinate hexaamide. Reaction R05225. No gene is listed for this step.
3) Adenosyl cobyrinate hexaamide => Adenosyl cobinamide. Reaction R07302. No gene is listed for this step.
4) Adenosyl cobinamide => Adenosyl cobinamide phosphate. Adenosyl cobinamide + ATP <=> Adenosyl cobinamide phosphate + ADP (R05221, EC 2.7.1.156). Catalysed by adenosylcobinamide kinase / adenosylcobinamide-phosphate guanylyltransferase: GFH31_03655. Alternatively: Adenosyl cobinamide + GTP <=> Adenosyl cobinamide phosphate + GDP (R06558, EC 2.7.1.156). Catalysed by adenosylcobinamide kinase / adenosylcobinamide-phosphate guanylyltransferase: GFH31_03655.
5) Adenosyl cobinamide phosphate => Adenosine-GDP-cobinamide. Adenosyl cobinamide phosphate + GTP <=> Adenosine-GDP-cobinamide + Diphosphate (R05222, EC 2.7.7.62). Catalysed by adenosylcobinamide kinase / adenosylcobinamide-phosphate guanylyltransferase: GFH31_03655.
6) New starting compound: Dimethylbenzimidazole => N1-(5-Phospho-alpha-D-ribosyl)-5,6-dimethylbenzimidazole. Nicotinate D-ribonucleotide + Dimethylbenzimidazole <=> Nicotinate + N1-(5-Phospho-alpha-D-ribosyl)-5,6-dimethylbenzimidazole + H+ (R04148, EC 2.4.2.21). Catalysed by nicotinate-nucleotide--dimethylbenzimidazole phosphoribosyltransferase: cobT (GFH31_03650).
7) N1-(5-Phospho-alpha-D-ribosyl)-5,6-dimethylbenzimidazole => alpha-Ribazole. N1-(5-Phospho-alpha-D-ribosyl)-5,6-dimethylbenzimidazole + H2O <=> alpha-Ribazole + Orthophosphate (R04594, EC 3.1.3.73). Catalysed by alpha-ribazole phosphatase: GFH31_03640.
8) Adenosine-GDP-cobinamide + alpha-Ribazole => Cobamide coenzyme. Cobamide coenzyme + GMP <=> Adenosine-GDP-cobinamide + alpha-Ribazole (R05223, EC 2.7.8.26). Catalysed by adenosylcobinamide-GDP ribazoletransferase: GFH31_03645.

Further reactions:
* L-Glutamate => L-Glutamyl-tRNA(Glu). tRNA(Glu) + L-Glutamate + ATP <=> L-Glutamyl-tRNA(Glu) + Diphosphate + AMP (R05578, EC 6.1.1.17). Catalysed by glutamyl-tRNA synthetase: GFH31_06050.
* Hydroxymethylbilane => Uroporphyrinogen III. Hydroxymethylbilane <=> Uroporphyrinogen III + H2O (R03165, EC 4.2.1.75). Catalysed by uroporphyrinogen-III synthase: GFH31_07985.
* Cob(I)yrinate a,c diamide => Adenosyl cobyrinate a,c diamide. Cob(I)yrinate a,c diamide + ATP <=> Adenosyl cobyrinate a,c diamide + Triphosphate (R05220, EC 2.5.1.17). Catalysed by cob(I)alamin adenosyltransferase: GFH31_01320; cob(I)alamin adenosyltransferase: cobO.
* Fe2+ => Fe3+. Oxygen + 4 Fe2+ + 4 H+ <=> 4 Fe3+ + 2 H2O (R00078, EC 1.16.3.1). Catalysed by bacterioferritin: GFH31_03070, GFH31_03970.
* Cob(I)alamin => Cobamide coenzyme. ATP + Cob(I)alamin <=> Triphosphate + Cobamide coenzyme (R01492, EC 2.5.1.17). Catalysed by cob(I)alamin adenosyltransferase: GFH31_01320; cob(I)alamin adenosyltransferase: cobO.
* Cobinamide => Adenosyl cobinamide. ATP + Cobinamide <=> Triphosphate + Adenosyl cobinamide (R07268, EC 2.5.1.17). Catalysed by cob(I)alamin adenosyltransferase: GFH31_01320; cob(I)alamin adenosyltransferase: cobO.
